# Lipopolysaccharide biosynthesis - Actinobacillus porcitonsillarum
KEGG pathway apor00540
Organism: Actinobacillus porcitonsillarum (Prokaryotes > Bacteria > other Gammaproteobacteria > Actinobacillus)
Projected from a reference pathway through KEGG orthologs, so not all of it need apply to this organism.
Class: Metabolism > Glycan biosynthesis and metabolism

Lipopolysaccharide (LPS) is the major component of the outer membrane of Gram-negative bacteria consisting of three domains: a hydrophobic anchor called lipid A, a non-repeating core oligosaccharide (OS) and a repetitive glycan polymer called O-antigen or O-polysaccharide (O-PS). The enzymes for the biosynthesis of lipid A are well conserved among Gram-negative bacterial species. The core OS connecting lipid A with O-antigen is divided into inner and outer parts. Five core types, K-12 and R1-R4, are identified in Escherichia coli, with the common inner part composed of Kdo (ketodeoxyoctulosonic acid) and Hep (heptose) residues and the outer part made of various sugar residues. O-antigen is the most variable part used for serotyping of pathogenic Escherichia coli, where about 170 types are known. All three domains are involved in toxicity, pathogenicity, antimicrobial resistance and other activities.

KDO2-lipid A biosynthesis, Raetz pathway, LpxL-LpxM type (module M00060, complete in this genome)
1. UDP-N-acetyl-alpha-D-glucosamine => UDP-3-O-(3-hydroxytetradecanoyl)-N-acetylglucosamine. (3R)-3-Hydroxytetradecanoyl-[acyl-carrier protein] + UDP-N-acetyl-alpha-D-glucosamine <=> Acyl-carrier protein + UDP-3-O-(3-hydroxytetradecanoyl)-N-acetylglucosamine (R04567, EC 2.3.1.129). Catalysed by UDP-N-acetylglucosamine acyltransferase: DDU33_06295.
2. UDP-3-O-(3-hydroxytetradecanoyl)-N-acetylglucosamine => UDP-3-O-(3-hydroxytetradecanoyl)-D-glucosamine. UDP-3-O-(3-hydroxytetradecanoyl)-N-acetylglucosamine + H2O <=> UDP-3-O-(3-hydroxytetradecanoyl)-D-glucosamine + Acetate (R04587, EC 3.5.1.108). Catalysed by UDP-3-O-[3-hydroxymyristoyl] N-acetylglucosamine deacetylase: lpxC (DDU33_04360).
3. UDP-3-O-(3-hydroxytetradecanoyl)-D-glucosamine => UDP-2,3-bis(3-hydroxytetradecanoyl)glucosamine. UDP-3-O-(3-hydroxytetradecanoyl)-D-glucosamine + (3R)-3-Hydroxytetradecanoyl-[acyl-carrier protein] <=> UDP-2,3-bis(3-hydroxytetradecanoyl)glucosamine + Acyl-carrier protein (R04550, EC 2.3.1.191). Catalysed by UDP-3-O-[3-hydroxymyristoyl] glucosamine N-acyltransferase: lpxD (DDU33_06285).
4. UDP-2,3-bis(3-hydroxytetradecanoyl)glucosamine => Lipid X. UDP-2,3-bis(3-hydroxytetradecanoyl)glucosamine + H2O <=> UMP + Lipid X (R04549, EC 3.6.1.54). Catalysed by UDP-2,3-diacylglucosamine hydrolase: lpxH (DDU33_01750).
5. UDP-2,3-bis(3-hydroxytetradecanoyl)glucosamine + Lipid X => Lipid A disaccharide. UDP-2,3-bis(3-hydroxytetradecanoyl)glucosamine + Lipid X <=> UDP + Lipid A disaccharide (R04606, EC 2.4.1.182). Catalysed by lipid-A-disaccharide synthase: DDU33_04985.
6. Lipid A disaccharide => 2,3,2'3'-Tetrakis(3-hydroxytetradecanoyl)-D-glucosaminyl-1,6-beta-D-glucosamine 1,4'-bisphosphate. ATP + Lipid A disaccharide <=> ADP + 2,3,2'3'-Tetrakis(3-hydroxytetradecanoyl)-D-glucosaminyl-1,6-beta-D-glucosamine 1,4'-bisphosphate (R04657, EC 2.7.1.130). Catalysed by tetraacyldisaccharide 4'-kinase: DDU33_00120.
7. 2,3,2'3'-Tetrakis(3-hydroxytetradecanoyl)-D-glucosaminyl-1,6-beta-D-glucosamine 1,4'-bisphosphate => 3-Deoxy-D-manno-octulosonyl-lipid IV(A). 2,3,2'3'-Tetrakis(3-hydroxytetradecanoyl)-D-glucosaminyl-1,6-beta-D-glucosamine 1,4'-bisphosphate + CMP-3-deoxy-D-manno-octulosonate <=> 3-Deoxy-D-manno-octulosonyl-lipid IV(A) + CMP (R04658, EC 2.4.99.12). Catalysed by 3-deoxy-D-manno-octulosonic-acid transferase: DDU33_00040.
8. 3-Deoxy-D-manno-octulosonyl-lipid IV(A) => KDO2-lipid IVA. 3-Deoxy-D-manno-octulosonyl-lipid IV(A) + CMP-3-deoxy-D-manno-octulosonate <=> KDO2-lipid IVA + CMP (R05074, EC 2.4.99.13). Catalysed by 3-deoxy-D-manno-octulosonic-acid transferase: DDU33_00040.
9. KDO2-lipid IVA => Lauroyl-KDO2-lipid IV(A). Reaction R05146. No gene is listed for this step.
10. Lauroyl-KDO2-lipid IV(A) => KDO2-lipid A. Tetradecanoyl-[acp] + Lauroyl-KDO2-lipid IV(A) <=> KDO2-lipid A + Acyl-carrier protein (R05075, EC 2.3.1.243). Catalysed by lauroyl-Kdo2-lipid IVA myristoyltransferase: msbB (DDU33_10575).

Further reactions
  1-Dephospho-KDO2-lipid A => 1-PEtN-KDO2-lipid A. Phosphatidylethanolamine + 1-Dephospho-KDO2-lipid A <=> Diacylglycerol + 1-PEtN-KDO2-lipid A (R12202, EC 2.7.8.43). Catalysed by lipid A ethanolaminephosphotransferase: DDU33_04575.
  3-Deoxy-D-manno-octulosonyl-lipid IV(A) => 4-O-Phospho-alpha-Kdo-(2->6)-lipid IVA. 3-Deoxy-D-manno-octulosonyl-lipid IV(A) + ATP <=> 4-O-Phospho-alpha-Kdo-(2->6)-lipid IVA + ADP (R09767, EC 2.7.1.166). Catalysed by 3-deoxy-D-manno-octulosonic acid kinase: DDU33_08995.
  (9Z)-Hexadec-9-enoyl-KDO2-lipid IV(A) => Palmitoleoyl-myristoyl-KDO2-lipid A. Tetradecanoyl-[acp] + (9Z)-Hexadec-9-enoyl-KDO2-lipid IV(A) <=> Palmitoleoyl-myristoyl-KDO2-lipid A + Acyl-carrier protein (R12197, EC 2.3.1.243). Catalysed by lauroyl-Kdo2-lipid IVA myristoyltransferase: msbB.
  KDO2-lipid A => KDO2-lipid A 1-(2-aminoethyl diphosphate). Phosphatidylethanolamine + KDO2-lipid A <=> Diacylglycerol + KDO2-lipid A 1-(2-aminoethyl diphosphate) (R11555, EC 2.7.8.43). Catalysed by lipid A ethanolaminephosphotransferase: DDU33_04575.
  KDO2-lipid A 1-(2-aminoethyl diphosphate) => KDO2-lipid A 1,4'-bis(2-aminoethyl diphosphate). Phosphatidylethanolamine + KDO2-lipid A 1-(2-aminoethyl diphosphate) <=> Diacylglycerol + KDO2-lipid A 1,4'-bis(2-aminoethyl diphosphate) (R11557, EC 2.7.8.43). Catalysed by lipid A ethanolaminephosphotransferase: DDU33_04575.
  D-Arabinose 5-phosphate => 3-Deoxy-D-manno-octulosonate 8-phosphate. 3-Deoxy-D-manno-octulosonate 8-phosphate + Orthophosphate <=> Phosphoenolpyruvate + D-Arabinose 5-phosphate + H2O (R03254, EC 2.5.1.55). Catalysed by 2-dehydro-3-deoxyphosphooctonate aldolase (KDO 8-P synthase): DDU33_04825.
  3-Deoxy-D-manno-octulosonate 8-phosphate => 3-Deoxy-D-manno-octulosonate. 3-Deoxy-D-manno-octulosonate 8-phosphate + H2O <=> 3-Deoxy-D-manno-octulosonate + Orthophosphate (R03350, EC 3.1.3.45). Catalysed by 3-deoxy-D-manno-octulosonate 8-phosphate phosphatase (KDO 8-P phosphatase): DDU33_05190.
  3-Deoxy-D-manno-octulosonate => CMP-3-deoxy-D-manno-octulosonate. CTP + 3-Deoxy-D-manno-octulosonate <=> Diphosphate + CMP-3-deoxy-D-manno-octulosonate (R03351, EC 2.7.7.38). Catalysed by 3-deoxy-manno-octulosonate cytidylyltransferase (CMP-KDO synthetase): DDU33_00065.
  Sedoheptulose 7-phosphate <=> D-glycero-beta-D-manno-Heptose 7-phosphate (R05645, EC 5.3.1.28). Catalysed by D-sedoheptulose 7-phosphate isomerase: DDU33_09580.
  D-glycero-beta-D-manno-Heptose 7-phosphate => D-glycero-beta-D-manno-Heptose 1,7-bisphosphate. ATP + D-glycero-beta-D-manno-Heptose 7-phosphate <=> ADP + D-glycero-beta-D-manno-Heptose 1,7-bisphosphate (R05646, EC 2.7.1.167). Catalysed by D-beta-D-heptose 7-phosphate kinase / D-beta-D-heptose 1-phosphate adenosyltransferase: DDU33_09485.
  D-glycero-beta-D-manno-Heptose 1,7-bisphosphate => D-glycero-beta-D-manno-Heptose 1-phosphate. D-glycero-beta-D-manno-Heptose 1,7-bisphosphate + H2O <=> D-glycero-beta-D-manno-Heptose 1-phosphate + Orthophosphate (R05647, EC 3.1.3.82). Catalysed by D-glycero-D-manno-heptose 1,7-bisphosphate phosphatase: DDU33_07205.
  D-glycero-beta-D-manno-Heptose 1-phosphate => ADP-D-glycero-beta-D-manno-heptose. ATP + D-glycero-beta-D-manno-Heptose 1-phosphate <=> Diphosphate + ADP-D-glycero-beta-D-manno-heptose (R05644, EC 2.7.7.70). Catalysed by D-beta-D-heptose 7-phosphate kinase / D-beta-D-heptose 1-phosphate adenosyltransferase: DDU33_09485.
  ADP-D-glycero-beta-D-manno-heptose <=> ADP-L-glycero-beta-D-manno-heptose (R05176, EC 5.1.3.20). Catalysed by ADP-L-glycero-D-manno-heptose 6-epimerase: DDU33_03375.
  Sedoheptulose 7-phosphate <=> D-glycero-alpha-D-manno-Heptose 7-phosphate (R09769, EC 5.3.1.28). Catalysed by D-sedoheptulose 7-phosphate isomerase: DDU33_09580.
  D-glycero-alpha-D-manno-Heptose 1,7-bisphosphate => D-glycero-alpha-D-manno-Heptose 1-phosphate. D-glycero-alpha-D-manno-Heptose 1,7-bisphosphate + H2O <=> D-glycero-alpha-D-manno-Heptose 1-phosphate + Orthophosphate (R09771, EC 3.1.3.83). Catalysed by D-glycero-D-manno-heptose 1,7-bisphosphate phosphatase: DDU33_07205.
  D-Arabinose 5-phosphate <=> D-Ribulose 5-phosphate (R01530, EC 5.3.1.13). Catalysed by arabinose-5-phosphate isomerase: DDU33_02190.
  3-Deoxy-D-manno-octulosonyl-lipid IV(A) + CMP-3-deoxy-D-manno-octulosonate <=> Di[3-deoxy-D-manno-octulosonyl]-lipid IV(A) + CMP (R06285, EC 2.4.99.13). Catalysed by 3-deoxy-D-manno-octulosonic-acid transferase: DDU33_00040.

Other genes on the map
  DDU33_08975: lipid
  DDU33_03830: lipopolysaccharide heptosyltransferase 1 [K02841; EC 2.4.99.23]
  waaF (DDU33_03895): lipopolysaccharide heptosyltransferase II [K02843; EC 2.4.99.24]
  DDU33_00045: RfaL protein [K02847; EC 2.4.99.26]

Modules complete in this genome
  KDO2-lipid A biosynthesis, Raetz pathway, LpxL-LpxM type (M00060)
